# Virion - Lassa virus and SFTS virus - Phocoena sinus (vaquita)
KEGG pathway psiu03273
Organism: Phocoena sinus (vaquita) (Eukaryotes > Animals > Mammals > Artiodactyla)
Genes are placed on KEGG's reference pathway by orthology. The organism may not use every step.
Class: Genetic Information Processing > Information processing in viruses

[Genes]
  DAG1 (116762000): dystroglycan [K06265]
  TFRC (116752947): transferrin receptor protein 1 isoform X1 [K06503]
  LAMP1 (116743030): lysosome-associated membrane glycoprotein 1 isoform X1 [K06528]
  LAMP2 (116747343): lysosome-associated membrane glycoprotein 2 isoform X1 [K06528]
  CD209 (116750617): LOW QUALITY PROTEIN: CD209 antigen [K06563]
  NRP2 (116756419): neuropilin 2 [K06819]
  MYH11 (116739609): myosin-11 isoform X1 [K10352]
  MYH14 (116743742): myosin-14 isoform X1 [K10352]
  MYH10 (116746444): myosin-10 isoform X1 [K10352]
  MYH9 (116760104): myosin-9 [K10352]
  PCDH9 (116743244): protocadherin-9 isoform X1 [K16498]
  PCDH20 (116743340): protocadherin-20 [K16498]
  PCDH11X (116748071): protocadherin-11 X-linked [K16498]
  PCDH1 (116752044): protocadherin-1 isoform X1 [K16498]
  PCDH7 (116754272): protocadherin-7 isoform X1 [K16498]
